One subsystem of Bipolaris sorokiniana CarveFungi after stoichiometry correction (JorgeAEP/JorgeEspejel_MasterThesis), a genome-scale metabolic model of Bipolaris sorokiniana: 4 reactions and 5 genes.
The model file names no subsystems; reactions are grouped by the subsystem or pathway that their identifiers have in BiGG, VMH, KEGG or MetaCyc, so a group may be only a fragment of its pathway.

1. D-Fructose 6-phosphate:D-glyceraldehyde-3-phosphate glycolaldehyde transferase (2.2.1.1)
   D-erythrose 4-phosphate(2-) + D-xylulose 5-phosphate <-> beta-D-fructofuranose 6-phosphate(2-) + D-glyceraldehyde 3-phosphate(2-)  (cytosol)
   Genes: XP_007699167.1

2. D-fructose-6-phosphate D-erythrose-4-phosphate-lyase (adding phosphate acetyl-phosphate-forming) (4.1.2.22)
   beta-D-fructofuranose 6-phosphate(2-) + hydrogenphosphate -> acetyl phosphate(2-) + D-erythrose 4-phosphate(2-) + water  (cytosol)
   Genes: XP_007698884.1 or XP_007698008.1

3. sedoheptulose 1.7-bisphosphate D-glyceraldehyde-3-phosphate-lyase (4.1.2.13)
   glycerone phosphate + D-erythrose 4-phosphate(2-) <-> sedoheptulose 1,7-bisphosphate(4-)  (cytosol)
   Genes: XP_007703117.1

4. Sedoheptulose 1.7-bisphosphate 1-phosphohydrolase (3.1.3.11|3.1.3.37)
   water + sedoheptulose 1,7-bisphosphate(4-) -> hydrogenphosphate + sedoheptulose 7-phosphate(2-)  (cytosol)
   Genes: XP_007695898.1

Genes: XP_007699167.1, XP_007695898.1, XP_007703117.1, XP_007698884.1, XP_007698008.1

Subsystem: Carbon fixation in photosynthetic organisms